Organism: Coprothermobacter proteolyticus DSM 5265, genome GCF_000020945.1 (Other_Bacteria); 2 of 4 orthologous groups of one pathway present.

- SerA, Phosphoglycerate dehydrogenase (COG0111; EC 1.1.1.95): COPRO5265_RS04560 (WP_012544182.1, 323 aa)
  (2R)-3-phosphoglycerate + NAD(+) = 3-phosphooxypyruvate + NADH + H(+)
- GlyA, Glycine/serine hydroxymethyltransferase (COG0112; EC 2.1.2.1): COPRO5265_RS03330 (WP_012544404.1, 415 aa)
  (6R)-5,10-methylene-5,6,7,8-tetrahydrofolate + glycine + H2O = (6S)-5,6,7,8-tetrahydrofolate + L-serine
Not found in this genome: SerC (COG1932), SerB (COG0560)

Pathway or system: Serine biosynthesis.
